Rhodotorula_sp_JG_1b (RamanLab/Metabolic-Modelling-of-the-ISS-Microbiome): Amino sugar and nucleotide sugar metabolism
Organism: Rhodotorula sp.
3 reactions and 2 genes.
The model file names no subsystems; reactions are grouped by the subsystem or pathway that their identifiers have in BiGG, VMH, KEGG or MetaCyc, so a group may be only a fragment of its pathway.

1. phosphoglucosamine mutase (rxn01485_c0), EC 5.4.2.10
   D-Glucosamine1-phosphate ⇌ D-Glucosamine phosphate  (cytosol)
   Genes: RHOSPDRAFT_17035
   Rhea 23427; KEGG R02060; MetaNetX MNXR102526

2. N acetylglucosamine 6 phosphate synthase (rxn01483_c0), EC 2.3.1.4
   Acetyl-CoA + D-Glucosamine phosphate ⇌ N-Acetyl-D-glucosamine 6-phosphate + CoA + H+  (cytosol)
   Genes: RHOSPDRAFT_24502
   Rhea 10295; KEGG R02058; MetaNetX MNXR95248

3. phosphoacetylglucosamine mutase (rxn01505_c0), EC 5.4.2.3
   N-Acetyl-D-glucosamine 6-phosphate ⇌ N-Acetyl-D-glucosamine1-phosphate  (cytosol)
   Genes: RHOSPDRAFT_17035
   KEGG R08193; MetaNetX MNXR111765, MNXR137995

Genes: RHOSPDRAFT_17035, RHOSPDRAFT_24502